Gut microbiome atlas model msp_1613: Reactions with no subsystem (part 1 of 2)
Organism: unclassified Selenomonadaceae (metagenomic species pangenome msp_1613)
383 reactions.

- NADH + H+ + CoA-disulfide => NAD + 2 CoA in the cytosol. CoA:NAD+ oxidoreductase (EC 1.8.1.14), no gene assigned.
- Phosphate + PPi => H2O + Triphosphate in the cytosol. Triphosphate phosphohydrolase (EC 3.6.1.25, 3.6.1.1), no gene assigned.
- ADP + H+ + Triphosphate => ATP + PPi in the cytosol. ATP:polyphosphate phosphotransferase (EC 2.7.4.1), no gene assigned.
- AMP + H+ + Triphosphate <=> ADP + PPi in the cytosol. adenylate kinase (Inorganic triphosphate) (EC 2.7.4.3), no gene assigned.
- H2O + Adenosine 3-5-bisphosphate => Phosphate + AMP + H+ in the cytosol. Adenosine 3',5'-bisphosphate 3'(2')-phosphohydrolase (EC 3.1.3.7), no gene assigned.
- NH3 + S-Inosyl-L-homocysteine => H2O + S-Adenosyl-homocysteine + H+ in the cytosol. S-Adenosyl-L-homocysteine aminohydrolase (EC 3.5.4.28), no gene assigned.
- 2 S-Adenosyl-L-methionine + 2 H+ + Uroporphyrin III <=> 2 S-Adenosyl-homocysteine + Sirohydrochlorin in the cytosol. S-Adenosyl-L-methionine:uroporphyrin-III C-methyltransferase (EC 2.1.1.107), no gene assigned.
- S-Adenosyl-L-methionine + Cobalt-precorrin 2 <=> S-Adenosyl-homocysteine + H+ + Cobalt-precorrin 3 in the cytosol. S-adenosyl-L-methionine:cobalt-factor-II C20-methyltransferase (EC 2.1.1.151), no gene assigned.
- 2 S-Adenosyl-L-methionine + Cobalt-precorrin 6B <=> CO2 + 2 S-Adenosyl-homocysteine + H+ + Cobalt-precorrin 8 in the cytosol. precorrin-6Y C5,15-methyltransferase (decarboxylating) (EC 2.1.1.132), no gene assigned.
- 2 S-Adenosyl-L-methionine + UroporphyrinogenIII <=> 2 S-Adenosyl-homocysteine + 4 H+ + Sirohydrochlorin in the cytosol. uroporphyrinogen methyltransferase (EC 2.1.1.107), no gene assigned.
- Fe2+ + Sirohydrochlorin <=> 2 H+ + Siroheme in the cytosol. sirohydrochlorin ferrochelatase, no gene assigned.
- 54.613 H2O + 59.98 ATP + 0.001787 NAD + 4.5e-05 NADH + 0.000335 NADPH + 0.000112 NADP + 0.000168 CoA + 0.01128 NH3 + 0.000223 FAD + 0.000223 Pyridoxal phosphate + 0.000223 S-Adenosyl-L-methionine + 0.000279 Acetyl-CoA + 0.2557 L-Glutamate + 0.000223 Heme + 0.003008 Mn2+ + 0.5953 Glycine + 0.003008 Zn2+ + 0.4991 L-Alanine + 0.2091 GTP + 0.3334 L-Lysine + 0.2342 L-Aspartate + 0.000223 GSH + 0.00376 Sulfate + 0.2874 L-Arginine + 0.1298 CTP + 0.2557 L-Glutamine + 0.2097 L-Serine + 0.000223 TPP + 0.003008 Cu2+ + 0.1493 L-Methionine + 0.1401 UTP + 0.004512 Ca2+ + 0.05523 L-Tryptophan + 0.18 L-Phenylalanine + 0.134 L-Tyrosine + 3.1e-05 Malonyl-CoA + 9.8e-05 Succinyl-CoA + 0.08899 L-Cysteine + 0.000223 Tetrahydrofolate + 0.004512 Cl- + 0.4378 L-Leucine + 0.02481 dATP + 0.03327 Putrescine + 0.0921 L-Histidine + 0.000223 5-10-Methylenetetrahydrofolate + 0.2148 L-Proline + 0.2342 L-Asparagine + 0.003008 Co2+ + 0.4119 L-Valine + 0.2465 L-Threonine + 0.000223 10-Formyltetrahydrofolate + 0.000223 Chorismate + 0.000223 Riboflavin + 0.02561 dGTP + 0.007519 Mg + 0.006744 Spermidine + 0.2823 L-Isoleucine + 0.000223 5-Methyltetrahydrofolate + 0.02561 dCTP + 0.02481 TTP + 0.000223 Siroheme + 5.5e-05 Bactoprenyl diphosphate + 0.006767 Fe2+ + 0.006767 fe3 + 0.001345 two linked disacharide tripeptide murein units (uncrosslinked, middle of chain) + 0.000605 two disacharide linked murein units, tripeptide crosslinked tetrapeptide (A2pm->D-ala) (middle of chain) + 0.005381 two linked disacharide tetrapeptide murein units (uncrosslinked, middle of chain) + 0.005448 two disacharide linked murein units, tetrapeptide corsslinked tetrapeptide (A2pm->D-ala) (middle of chain) + 0.000673 three disacharide linked murein units (tetrapeptide crosslinked tetrapeptide (A2pm->D-ala) & tetrapeptide corsslinked tetrapeptide (A2pm->D-ala)) (middle of chain) => 59.81 ADP + 58.8062 Phosphate + 0.7498 PPi + 59.81 H+ + Biomass in the cytosol. Biomass_Bacteria, no gene assigned.
- CoA + 2-Amino-acetoacetate => Acetyl-CoA + Glycine in the cytosol. Acetyl-CoA:glycine C-acetyltransferase (EC 2.3.1.29), no gene assigned.
- Acetyl-CoA + Maltose => CoA + Acetyl-maltose in the cytosol. Acetyl-CoA:maltose O-acetyltransferase (EC 2.3.1.79), no gene assigned.
- Acetyl-CoA + D-Glucose => CoA + 6-Acetyl-D-glucose in the cytosol. D-glucose O-acetyltransferase (EC 2.3.1.79), no gene assigned.
- H2O + Glycodeoxycholate <=> Glycine + Deoxycholate in the cytosol. Glycodeoxycholate amidohydrolase (EC 3.5.1.24), no gene assigned.
- Glycine + H+ + L-Cysteine + D-Xylulose5-phosphate + O-Acetyl-L-homoserine => 3 H2O + CO2 + NH3 + Pyruvate + Acetate + GABA + 4-Methyl-5--2-phosphoethyl-thiazole in the cytosol. thiazole phosphate synthesis (xylulose 5-phosphate), yeast-specific, no gene assigned.
- H2O + Cystathionine <=> NH3 + Pyruvate + Homocysteine in the cytosol. Cystathionine L-homocysteine-lyase (deaminating) (EC 4.4.1.8), no gene assigned.
- TPP + ALCTT <=> Pyruvate + 2-Hydroxyethyl-ThPP in the cytosol. 2-Acetolactate pyruvate-lyase (carboxylating) (EC 2.2.1.6), no gene assigned.
- CoA + Pyruvate + Oxidizedferredoxin => CO2 + Acetyl-CoA + H+ + Reducedferredoxin in the cytosol. rxn05938 (EC 1.2.7.1), no gene assigned.
- NADP + H+ + Reducedferredoxin <=> NADPH + Oxidizedferredoxin in the cytosol. Ferredoxin:NADP+ oxidoreductase (EC 1.18.1.2), no gene assigned.
- 2 Oxidizedferredoxin + H2 => 2 H+ + 2 Reducedferredoxin in the cytosol. Reduced ferredoxin:H+ oxidoreductase (EC 1.12.7.2), no gene assigned.
- CO2 + H+ + Succinyl-CoA + Reducedferredoxin <=> CoA + 2-Oxoglutarate + Oxidizedferredoxin in the cytosol. 2-oxoglutarate synthase (rev) (EC 1.2.7.3), no gene assigned.
- 2-Oxoglutarate + 4-Hydroxy-L-glutamate <=> L-Glutamate + 4-Hydroxy-2-oxoglutarate in the cytosol. 4-Hydroxy-L-glutamate:2-oxoglutarate aminotransferase (EC 2.6.1.23, 2.6.1.1), no gene assigned.
- ATP + L-Glutamate + 10-Formyltetrahydrofolate => ADP + Phosphate + H+ + 10-Formyl-THF-L-glutamate in the cytosol. 10-Formyltetrahydrofolate:L-glutamate ligase (ADP-forming) (EC 6.3.2.12, 6.3.2.17), no gene assigned.
- ATP + L-Glutamate + 10-Formyl-THF-L-glutamate => ADP + Phosphate + H+ + 10-Formyl-THF-polyglutamate in the cytosol. 10-Formyltetrahydrofolyl L-glutamate:L-glutamate gamma-ligase (EC 6.3.2.17), no gene assigned.
- L-Glutamate + Aromatic oxo acid => 2-Oxoglutarate + 3 H+ + Aromatic amino acid in the cytosol. Aromatic-amino-acid:2-oxoglutarate aminotransferase (EC 2.6.1.57), no gene assigned.
- NADH + 2-Oxoglutarate + H+ => NAD + 2-Hydroxyglutarate in the cytosol. rxn11732 (EC 1.1.1.95), no gene assigned.
- 2-Oxoglutarate + D-Lysine <=> L-Glutamate + 2-Oxo-6-aminocaproate in the cytosol. D-Lysine:2-oxoglutarate aminotransferase (EC 2.6.1.21), no gene assigned.
- CoA + 2-Oxobutyrate + Oxidizedferredoxin <=> CO2 + H+ + Propionyl-CoA + Reducedferredoxin in the cytosol. 2-oxobutanoate:ferredoxin 2-oxidoreductase (CoA-propionylating) (EC 1.2.7.1, 1.2.7.2), no gene assigned.
- CO2 + H+ + S-2-(Indol-3-yl)acetyl-CoA + Reducedferredoxin => CoA + Indolepyruvate + Oxidizedferredoxin in the cytosol. 3-(indol-3-yl)pyruvate:ferredoxin oxidoreductase (EC 1.2.7.8), no gene assigned.
- Pyruvate + H+ + Protein N-pros-phosphohistidine => Phosphoenolpyruvate + Protein histidine in the cytosol. Phosphoenolpyruvate:protein-L-histidine N-pros-phosphotransferase (EC 2.7.3.9), no gene assigned.
- Pyruvate + TTP <=> Phosphoenolpyruvate + dTDP in the cytosol. rxn90005 (EC 2.7.1.40), no gene assigned.
- CoA + Pyruvate + FMN + H+ => CO2 + Acetyl-CoA + FMNH2 in the cytosol. PDH2 (EC 1.2.7.1), no gene assigned.
- 5-10-Methylenetetrahydrofolate + dUMP + FMNH2 <=> FMN + Tetrahydrofolate + dTMP in the cytosol. TMDSf (EC 2.1.1.45), no gene assigned.
- 2-Oxobutyrate + 2-Hydroxyethyl-ThPP => TPP + 2-Aceto-2-hydroxybutanoate in the cytosol. (S)-2-Aceto-2-hydroxybutanoate pyruvate-lyase (carboxylating) (EC 2.2.1.6), no gene assigned.
- TPP + D-Xylulose5-phosphate <=> Glyceraldehyde3-phosphate + 2-(1,2-Dihydroxyethyl)-TPP in the cytosol. D-xylulose-5-phosphate:thiamin diphosphate (EC 2.2.1.1, 2.2.1.3), no gene assigned.
- TPP + Sedoheptulose7-phosphate <=> ribose-5-phosphate + 2-(1,2-Dihydroxyethyl)-TPP in the cytosol. D-Sedoheptulose-7-phosphate:thiamin diphosphate (EC 2.2.1.1), no gene assigned.
- Selenocysteine + O-Acetylhomoserine <=> Acetate + H+ + Selenocystathionine in the cytosol. O-Acetylhomoserine succinate-lyase (adding cysteine) (EC 2.5.1.48), no gene assigned.
- H2O + Selenocystathionine <=> NH3 + 2-Oxobutyrate + Selenocysteine in the cytosol. Selenocystathionine Lysteine-lyase (deaminating) (EC 4.4.1.1), no gene assigned.
- H2O + Taurodeoxycholate <=> Taurine + Deoxycholate in the cytosol. Taurodeoxycholate amidohydrolase (EC 3.5.1.24), no gene assigned.
- ATP + D-Fructose => ADP + D-fructose-6-phosphate in the cytosol. ATP:D-fructose 6-phosphotransferase (EC 2.7.1.1, 2.7.1.4), no gene assigned.
- CTP + D-fructose-6-phosphate => CDP + D-fructose-1,6-bisphosphate in the cytosol. CTP:D-fructose-6-phosphate 1-phosphotransferase (EC 2.7.1.11), no gene assigned.
- UTP + D-fructose-6-phosphate => UDP + D-fructose-1,6-bisphosphate in the cytosol. UTP:D-fructose-6-phosphate 1-phosphotransferase (EC 2.7.1.11), no gene assigned.
- ITP + D-fructose-6-phosphate => IDP + D-fructose-1,6-bisphosphate in the cytosol. ITP:D-fructose-6-phosphate 1-phosphotransferase (EC 2.7.1.11), no gene assigned.
- ITP + D-Hexose <=> IDP + D-Hexose 6-phosphate in the cytosol. ITP:D-hexose 6-phosphotransferase (EC 2.7.1.1), no gene assigned.
- AMP + ITP <=> ADP + IDP in the cytosol. adentylate kinase (ITP) (EC 2.7.4.3), no gene assigned.
- D-glucose-6-phosphate <=> D-fructose-6-phosphate in the cytosol. D-Glucose-6-phosphate ketol-isomerase (EC 5.3.1.9), no gene assigned.
- D-mannose-6-phosphate <=> D-fructose-6-phosphate in the cytosol. D-Mannose-6-phosphate ketol-isomerase (EC 5.3.1.8), no gene assigned.
- NADP + trans-1,2-Dihydrobenzene-1,2-diol => NADPH + H+ + Catechol in the cytosol. trans-1,2-dihydrobenzene-1,2-diol:NADP+ oxidoreductase (EC 1.3.1.20), no gene assigned.
- H2O + cellobiose 6-phoshate => D-Glucose + D-glucose-6-phosphate in the cytosol. 6-Phospho-beta-D-glucosyl-(1,4)-D-gluxose glucohydrolase (EC 3.2.1.86), no gene assigned.
- D-Glucose + ITP => D-glucose-6-phosphate + IDP in the cytosol. ITP:D-hexose 6-phosphotransferase (EC 2.7.1.1), no gene assigned.
- Maltose + Maltohexaose <=> D-Glucose + Maltoheptaose in the cytosol. Amylomaltase (maltohexaose) (EC 2.4.1.25), no gene assigned.
- ATP + D-Glucose => ADP + beta-D-Glucose 6-phosphate in the cytosol. Glucokinase (EC 2.7.1.2), no gene assigned.
- H2O + alpha-Methyl-D-glucoside <=> D-Glucose + Methanol in the cytosol. beta-glucosidase (methyl-alpha-D-glucoside) (EC 3.2.1.21), no gene assigned.
- H2O + beta-Methylglucoside <=> D-Glucose + Methanol in the cytosol. beta-glucosidase (EC 3.2.1.21), no gene assigned.
- H2O + Protein glutamate methyl ester <=> H+ + Methanol + Protein glutamate in the cytosol. Protein-L-glutamate-O4-methyl-ester acylhydrolase (EC 3.1.1.61), no gene assigned.
- S-Adenosyl-L-methionine + Protein glutamate => S-Adenosyl-homocysteine + Protein glutamate methyl ester in the cytosol. S-Adenosyl-L-methionine:protein-L-glutamate O-methyltransferase (EC 2.1.1.80), no gene assigned.
- ITP + D-Fructose => D-fructose-6-phosphate + IDP in the cytosol. ITP:D-hexose 6-phosphotransferase (EC 2.7.1.1), no gene assigned.
- H2O + Glycerone-phosphate => Phosphate + H+ + Glycerone in the cytosol. Glycerone phosphate phosphohydrolase (alkaline optimum) (EC 3.1.3.1), no gene assigned.
- 2 S + Dethiobiotin => BIOT + H2S in the cytosol. Dethiobiotin:sulfur sulfurtransferase (EC 2.8.1.6), no gene assigned.
- ATP + H+ + BIOT + Apo-[acetyl-CoA carboxylase] => PPi + AMP + Holo-[acetyl-CoA carboxylase] in the cytosol. Biotin:apo-[acetyl-CoA:carbondioxide ligase (ADP-forming)] ligase (EC 6.3.4.15), no gene assigned.
- 5-10-Methylenetetrahydrofolate + FADH2 <=> FAD + 5-Methyltetrahydrofolate in the cytosol. 5-Methyltetrahyfrofolate:(acceptor) oxidoreductase (EC 1.5.1.20, 1.7.99.5), no gene assigned.
- H2O + S-Ribosylhomocysteine => D-Ribose + Homocysteine in the cytosol. S-(5-deoxy-D-ribos-5-yl)-L-homocysteine homocysteine-lyase (EC 4.4.1.21), no gene assigned.
- H2O + Nebularine <=> D-Ribose + Purine in the cytosol. N-D-ribosylpurine ribohydrolase (EC 3.2.2.1), no gene assigned.
- Phosphate + H+ + Nebularine <=> Purine + Ribose 1-phosphate in the cytosol. Purine nucleoside:orthophosphate ribosyltransferase (EC 2.4.2.1), no gene assigned.
- ITP + D-Mannose => IDP + D-mannose-6-phosphate in the cytosol. ITP:D-hexose 6-phosphotransferase (EC 2.7.1.1), no gene assigned.
- H2O + Lactose-6-phosphate => Phosphate + H+ + LACT in the cytosol. Lactose 6-phosphate galactohydrolase (EC 3.2.1.23), no gene assigned.
- H2O + LACT => D-Glucose + Galactose in the cytosol. Lactose galactohydrolase (EC 3.2.1.108, 3.2.1.23), no gene assigned.
- beta D-Galactose <=> Galactose in the cytosol. aldose-1-epimerase (EC 5.1.3.3), no gene assigned.
- H2O + Brachiose => 2 D-Glucose in the cytosol. Isomaltose 6-alpha-D-glucanohydrolase (EC 3.2.1.10), no gene assigned.
- H2O + N-Acetyl-O-acetylneuraminate => Acetate + H+ + Neu5Ac in the cytosol. N-Acyl-O-acetylneuraminate O-acetylesterase (EC 3.1.1.53), no gene assigned.
- CTP + Sedoheptulose7-phosphate => CDP + Sedoheptulose 1,7-bisphosphate in the cytosol. CTP:Sedoheptulose 7-phosphate 1-phosphotransferase (EC 2.7.1.11), no gene assigned.
- UTP + Sedoheptulose7-phosphate => UDP + Sedoheptulose 1,7-bisphosphate in the cytosol. UTP:Sedoheptulose 7-phosphate 1-phosphotransferase (EC 2.7.1.11), no gene assigned.
- ITP + Sedoheptulose7-phosphate => IDP + Sedoheptulose 1,7-bisphosphate in the cytosol. ITP:Sedoheptulose 7-phosphate 1-phosphotransferase (EC 2.7.1.11), no gene assigned.
- ITP + GLUM => IDP + D-Glucosamine phosphate in the cytosol. ITP:D-hexose 6-phosphotransferase (EC 2.7.1.1), no gene assigned.
- NADH + H+ + 3-Oxo-2-methylpropanoate => NAD + 3-Hydroxyisobutyrate in the cytosol. 3-Hydroxy-2-methylpropanoate:NAD+ oxidoreductase (EC 1.1.1.31, 1.1.1.35), no gene assigned.
- Succinate + Cystathionine <=> L-Cysteine + O-Succinyl-L-homoserine in the cytosol. O-Succinyl-L-homoserine succinate-lyase (adding cysteine) (EC 2.5.1.48, 4.2.99.9), no gene assigned.
- CTP + L-Cysteine + 4-phosphopantothenate => Phosphate + H+ + CDP + (R)-4'-Phosphopantothenoyl-L-cysteine in the cytosol. phosphopantothenate-cysteine ligase (EC 6.3.2.5), no gene assigned.
- NADH + H+ + Cyclopentanone => NAD + Cyclopentanol in the cytosol. Cyclopentanol:NAD+ oxidoreductase (EC 1.1.1.163), no gene assigned.
- CTP + N-Acylneuraminate => PPi + CMP-N-acylneuraminate in the cytosol. CTP:N-acylneuraminate cytidylyltransferase (EC 2.7.7.43), no gene assigned.
- ATP + D-Hexose => ADP + D-Hexose 6-phosphate in the cytosol. ATP:D-hexose 6-phosphotransferase (EC 2.7.1.1), no gene assigned.
- H2O + D-O-Phosphoserine => Phosphate + H+ + D-Serine in the cytosol. D-O-Phosphoserine phosphohydrolase (EC 3.1.3.3), no gene assigned.
- ATP + Sorbitol => ADP + Sorbitol 6-phosphate in the cytosol. ATP:D-hexose 6-phosphotransferase (EC 2.7.1.1), no gene assigned.
- ITP + Sorbitol => IDP + Sorbitol 6-phosphate in the cytosol. ITP:D-hexose 6-phosphotransferase (EC 2.7.1.1), no gene assigned.
- dTDPglucose <=> dTDP-galactose in the cytosol. dTDPglucose 4-epimerase (EC 5.1.3.2), no gene assigned.
- 2-Oxo-3-hydroxyisovalerate => ALCTT in the cytosol. 2-Acetolactate methylmutase (EC 5.4.99.3, 1.1.1.86), no gene assigned.
- H2O + 3'-Ribonucleotide => Phosphate + H+ + Ribonucleoside in the cytosol. 3'-Ribonucleotide phosphohydrolase (EC 3.1.3.6), no gene assigned.
- H2O + 2',3'-Cyclic nucleotide => Nucleoside 3'-phosphate in the cytosol. Nucleoside-2',3'-cyclic-phosphate 3'-nucleotidohydrolase (EC 3.1.4.16), no gene assigned.
- H2O + Galactosylglycerol => Glycerol + Galactose in the cytosol. Galactosylglycerol galactohydrolase (EC 3.2.1.23), no gene assigned.
- NAD + (S,S)-2,3-Butanediol <=> NADH + H+ + (S)-Acetoin in the cytosol. (S,S)-Butane-2,3-diol:NAD+ oxidoreductase (EC 1.1.1.76), no gene assigned.
- H2O + Digalactosylceramide => Galactose + Cerebroside in the cytosol. Digalactosylceramide galactohydrolase (EC 3.2.1.22), no gene assigned.
- H2O + N-Acetylmuramoyl-Ala <=> L-Alanine + N-Acetyl-D-muramoate in the cytosol. N-Acetylmuramoyl-Ala amidohydrolase (EC 3.5.1.28), no gene assigned.
- H2O + N-Acetylmuramoyl-Ala <=> L-Alanine + N-Acetylmuramate in the cytosol. N-Acetylmuramoyl-Ala amidohydrolase (EC 3.5.1.28), no gene assigned.
- NADP + Phosphate + L-Glutamate1-semialdehyde <=> NADPH + L-Glutamyl 1-phosphate in the cytosol. (S)-4-Amino-5-oxopentanoate:NADP+ 5-oxidoreductase (EC 1.2.1.41), no gene assigned.
- NADH + H+ + Androstanolone => NAD + Androstan-3alpha,17beta-diol in the cytosol. Androstan-3alpha,17beta-diol:NAD+ oxidoreductase (EC 1.1.1.53), no gene assigned.
- H2O + Glycoprotein N-acetyl-D-glucosaminyl-phospho-D-mannose => N-Acetyl-D-glucosamine + Glycoprotein phospho-D-mannose in the cytosol. Glycoprotein-N-acetyl-D-glucosaminyl-phospho-D-mannose (EC 3.1.4.45), no gene assigned.
- H2O + ATP + Selenomethionine <=> Phosphate + PPi + Se-Adenosylselenomethionine in the cytosol. ATP:L-methione S-adenosyltransferase (EC 2.5.1.6), no gene assigned.
- NADPH + H+ + GDP-4-oxo-L-rhamnose => NADP + GDP-L-rhamnose in the cytosol. dTDP-6-deoxy-L-mannose:NADP+ 4-oxidoreductase (EC 1.1.1.133), no gene assigned.
- H2O + Se-Adenosylselenohomocysteine <=> Adenosine + Selenohomocysteine in the cytosol. Se-Adenosylselenohomocysteine hydrolase (EC 3.3.1.1), no gene assigned.
- ATP + NH3 + Undecaprenyl-diphospho-N-acetylmuramoyl--N-acetylglucosamine-L-ala-D-glu-meso-2-6-diaminopimeloyl-D-ala-D-ala => ADP + Phosphate + H+ + Undecaprenyl-diphospho-N-acetylmuramoyl-(N-acetylglucosamine)-L-alanyl-D-glutaminyl-meso-2,6-diaminopimeloyl-D-alanyl-D-alanine in the cytosol. Undecaprenyl-diphospho-N-acetylmuramoyl-(N-acetylglucosamine)- (EC 6.3.1.2), no gene assigned.
- H2O + GA1 => Galactose + GA2 in the cytosol. Gal-beta1->3GalNAc-beta1->4Gal-beta1->4Glc-beta1->1'Cer (EC 3.2.1.23), no gene assigned.
- Isopentenyldiphosphate + all-trans-Hexaprenyl diphosphate => PPi + all-trans-Heptaprenyl diphosphate in the cytosol. trans-hexaprenyltranstransferase (EC 2.5.1.30), no gene assigned.
- Undecaprenylphosphate + UDP-N-acetylmuramoyl-L-alanyl-D-glutamyl-L-lysyl-D-alanyl-D-alanine <=> UMP + N-acetylmuramoyl-L-alanyl-D-glutamyl-L-lysyl-D-alanyl-D-alanine-diphosphoundecaprenol in the cytosol. UDPMurAc(oyl-L-Ala-D-gamma-Glu-L-Lys-D-Ala-D-Ala):undecaprenyl- (EC 2.7.8.13), no gene assigned.
- UDP-N-acetylglucosamine + N-acetylmuramoyl-L-alanyl-D-glutamyl-L-lysyl-D-alanyl-D-alanine-diphosphoundecaprenol <=> UDP + Undecaprenyl-diphospho-N-acetylmuramoyl-(N-acetylglucosamine)-L-alanyl-D-glutamyl-L-lysyl-D-alanyl-D-alanine in the cytosol. UDP-N-acetylglucosamine-N-acetylmuramyl-(pentapeptide)pyrophosphoryl-undecaprenol N-acetylglucosamine transferase (EC 2.4.1.227), no gene assigned.
- ATP + NH3 + Undecaprenyl-diphospho-N-acetylmuramoyl-(N-acetylglucosamine)-L-alanyl-D-glutamyl-L-lysyl-D-alanyl-D-alanine => ADP + Phosphate + H+ + Undecaprenyl-diphospho-N-acetylmuramoyl-(N-acetylglucosamine)-L-alanyl-D-glutaminyl-L-lysyl-D-alanyl-D-alanine in the cytosol. Undecaprenyl-diphospho-N-acetylmuramoyl-(N-acetylglucosamine)- (EC 6.3.1.2), no gene assigned.
- NADPH + H+ + CoA-disulfide => NADP + 2 CoA in the cytosol. CoA:NADP+ oxidoreductase (EC 1.8.1.14), no gene assigned.
- Isopentenyldiphosphate + all trans Decaprenyl diphosphate => PPi + Bactoprenyl diphosphate in the cytosol. di-trans,poly-cis-decaprenyl-diphosphate:isopentenyl-diphosphate (EC 2.5.1.31), no gene assigned.
- Undecaprenyl-diphospho-N-acetylmuramoyl--N-acetylglucosamine-L-ala-D-glu-meso-2-6-diaminopimeloyl-D-ala-D-ala + two linked disacharide pentapeptide murein units (uncrosslinked, middle of chain) <=> Bactoprenyl diphosphate + three linked disacharide pentapeptide murein units (uncrosslinked, middle of chain) in the cytosol. murein polymerizing transglycosylase 2 (three linked units), no gene assigned.
- three linked disacharide pentapeptide murein units (uncrosslinked, middle of chain) <=> 2 D-Alanine + three disacharide linked murein units (pentapeptide crosslinked tetrapeptide (A2pm->D-ala) tetrapeptide corsslinked tetrapeptide (A2pm->D-ala)) (middle of chain) in the cytosol. murein crosslinking transpeptidase 1A:(A2pm->D-ala) (periplasm), no gene assigned.
- H2O + two disacharide linked murein units, pentapeptide crosslinked tetrapeptide (A2pm->D-ala) (middle of chain) <=> D-Alanine + two disacharide linked murein units, tetrapeptide corsslinked tetrapeptide (A2pm->D-ala) (middle of chain) in the cytosol. murein D,D-carboxypeptidase (murein5px4p) (periplasm) (EC 3.4.16.4), no gene assigned.
- H2O + three disacharide linked murein units (pentapeptide crosslinked tetrapeptide (A2pm->D-ala) tetrapeptide corsslinked tetrapeptide (A2pm->D-ala)) (middle of chain) <=> D-Alanine + three disacharide linked murein units (tetrapeptide crosslinked tetrapeptide (A2pm->D-ala) & tetrapeptide corsslinked tetrapeptide (A2pm->D-ala)) (middle of chain) in the cytosol. murein D,D-carboxypeptidase (murein5px4px4p) (periplasm) (EC 3.4.16.4), no gene assigned.
- H2O + two linked disacharide pentapeptide murein units (uncrosslinked, middle of chain) <=> D-Alanine + two linked disacharide pentapeptide and tetrapeptide murein units (uncrosslinked, middle of chain) in the cytosol. murein D,D-carboxypeptidase (murein5p5p) (periplasm) (EC 3.4.16.4), no gene assigned.
- H2O + two linked disacharide pentapeptide and tetrapeptide murein units (uncrosslinked, middle of chain) <=> D-Alanine + two linked disacharide tetrapeptide murein units (uncrosslinked, middle of chain) in the cytosol. murein D,D-carboxypeptidase (murein5p4p) (periplasm) (EC 3.4.16.4), no gene assigned.
- H2O + two linked disacharide pentapeptide and tripeptide murein units (uncrosslinked, middle of chain) <=> D-Alanine + two linked disacharide tetrapeptide and tripeptide murein units (uncrosslinked, middle of chain) in the cytosol. murein D,D-carboxypeptidase (murein5p3p) (periplasm) (EC 3.4.16.4), no gene assigned.
- H2O + two linked disacharide tetrapeptide and tripeptide murein units (uncrosslinked, middle of chain) <=> D-Alanine + two linked disacharide tripeptide murein units (uncrosslinked, middle of chain) in the cytosol. murein L,D-carboxypeptidase (murein4p3p) (periplasm) (EC 3.4.17.13), no gene assigned.
- H2O + two disacharide linked murein units, pentapeptide crosslinked tetrapeptide (A2pm->D-ala) (middle of chain) <=> two linked disacharide pentapeptide and tetrapeptide murein units (uncrosslinked, middle of chain) in the cytosol. murein D,D-endopeptidase (murein5px4p) (periplasm), no gene assigned.
- H2O + 5'-Ribonucleotide => Phosphate + H+ + Ribonucleoside in the cytosol. 5'-ribonucleotide phosphohydrolase (EC 3.1.3.5), no gene assigned.
- ATP + CoA + H+ + fa1 => PPi + AMP + fa1coa in the cytosol. FACOAL140(ISO) (EC 6.2.1.3), no gene assigned.
- Glycerol-3-phosphate + 0.1 Palmitoyl-CoA + 0.03 strcoa + 0.03 Myristoyl-CoA + 0.07 fa11coa + 0.17 fa12coa + 0.01 fa1coa + 0.2 fa3coa + 0.34 fa4coa + 0.05 fa6coa <=> CoA + 0.01 1ag3p_BS in the cytosol. G3POA_BS (EC 2.3.1.15), no gene assigned.
- Glycerol-3-phosphate + 0.1 Palmitoyl-CoA + 0.03 strcoa + 0.03 Myristoyl-CoA + 0.07 Iso-C17:0 CoA + 0.17 Anteiso-C17:0 CoA + 0.01 Iso-C14:0 CoA + 0.2 Iso-C15:0 CoA + 0.34 Anteiso-C15:0 CoA + 0.05 Iso-C16:0 CoA <=> CoA + 0.01 1ag3p_BS in the cytosol. glycerol-3-phosphate O-acyltransferase (EC 2.3.1.15), no gene assigned.
- Glycerol-3-phosphate + fa1coa => CoA + 1-isotetradecanoyl-sn-glycerol 3-phosphate in the cytosol. isotetradecanoyl-glycerol-3-phosphate O-acyltransferase (EC 2.3.1.15), no gene assigned.
- fa1coa + 1-isotetradecanoyl-sn-glycerol 3-phosphate => CoA + 1,2-diisotetradecanoyl-sn-glycerol 3-phosphate in the cytosol. isotetradecanoyl-1-acylglycerol-3-phosphate O-acyltransferase (EC 2.3.1.51), no gene assigned.
- CTP + 1,2-diisotetradecanoyl-sn-glycerol 3-phosphate <=> PPi + CDP-1,2-diisotetradecanoylglycerol in the cytosol. isotetradecanoyl-phosphatidate cytidylyltransferase (EC 2.7.7.41), no gene assigned.
- L-Serine + CDP-1,2-diisotetradecanoylglycerol => CMP + H+ + Diisotetradecanoylphosphatidylserine in the cytosol. isotetradecanoyl-CDPdiacylglycerol-serine O-phosphatidyltransferase (EC 2.7.8.8), no gene assigned.
- Glycerol-3-phosphate + CDP-1,2-diisotetradecanoylglycerol => CMP + Diisotetradecanoylphosphatidylglycerophosphate in the cytosol. isotetradecanoyl-CDPdiacylglycerol:sn-glycerol-3-phosphate 3-phosphatidyltransferase (EC 2.7.8.5), no gene assigned.
- H2O + Diisotetradecanoylphosphatidylglycerophosphate => Phosphate + H+ + Diisotetradecanoylphosphatidylglycerol in the cytosol. isotetradecanoyl-Phosphatidylglycerophosphate phosphohydrolase (EC 3.1.3.27), no gene assigned.
- H2O + 1,2-diisotetradecanoyl-sn-glycerol 3-phosphate => Phosphate + H+ + 1,2-Diisotetradecanoyl-sn-glycerol in the cytosol. isotetradecanoyl-phosphatidic acid phosphatase (EC 3.1.3.4), no gene assigned.
- ATP + 1,2-Diisotetradecanoyl-sn-glycerol => ADP + 1,2-diisotetradecanoyl-sn-glycerol 3-phosphate in the cytosol. isotetradecanoyl-Diacylglycerol kinase (EC 2.7.1.107), no gene assigned.
- ATP + CoA + H+ + fa4 => PPi + AMP + fa4coa in the cytosol. FACOAL150(anteiso) (EC 6.2.1.3), no gene assigned.
- Glycerol-3-phosphate + fa4coa => CoA + 1-anteisopentadecanoyl-sn-glycerol 3-phosphate in the cytosol. anteisopentadecanoyl-glycerol-3-phosphate O-acyltransferase (EC 2.3.1.15), no gene assigned.
- fa4coa + 1-anteisopentadecanoyl-sn-glycerol 3-phosphate => CoA + 1,2-dianteisopentadecanoyl-sn-glycerol 3-phosphate in the cytosol. anteisopentadecanoyl-1-acylglycerol-3-phosphate O-acyltransferase (EC 2.3.1.51), no gene assigned.
- CTP + 1,2-dianteisopentadecanoyl-sn-glycerol 3-phosphate <=> PPi + CDP-1,2-dianteisopentadecanoylglycerol in the cytosol. anteisopentadecanoyl-phosphatidate cytidylyltransferase (EC 2.7.7.41), no gene assigned.
- L-Serine + CDP-1,2-dianteisopentadecanoylglycerol => CMP + H+ + Dianteisopentadecanoylphosphatidylserine in the cytosol. anteisopentadecanoyl-CDPdiacylglycerol-serine O-phosphatidyltransferase (EC 2.7.8.8), no gene assigned.
- Glycerol-3-phosphate + CDP-1,2-dianteisopentadecanoylglycerol => CMP + Dianteisopentadecanoylphosphatidylglycerophosphate in the cytosol. anteisopentadecanoyl-CDPdiacylglycerol:sn-glycerol-3-phosphate 3-phosphatidyltransferase (EC 2.7.8.5), no gene assigned.
- H2O + Dianteisopentadecanoylphosphatidylglycerophosphate => Phosphate + H+ + Dianteisopentadecanoylphosphatidylglycerol in the cytosol. anteisopentadecanoyl-Phosphatidylglycerophosphate phosphohydrolase (EC 3.1.3.27), no gene assigned.
- H2O + 1,2-dianteisopentadecanoyl-sn-glycerol 3-phosphate => Phosphate + H+ + 1,2-Dianteisopentadecanoyl-sn-glycerol in the cytosol. anteisopentadecanoyl-phosphatidic acid phosphatase (EC 3.1.3.4), no gene assigned.
- ATP + 1,2-Dianteisopentadecanoyl-sn-glycerol => ADP + 1,2-dianteisopentadecanoyl-sn-glycerol 3-phosphate in the cytosol. anteisopentadecanoyl-Diacylglycerol kinase (EC 2.7.1.107), no gene assigned.
- ATP + CoA + H+ + fa3 => PPi + AMP + fa3coa in the cytosol. FACOAL150(ISO) (EC 6.2.1.3), no gene assigned.
- Glycerol-3-phosphate + fa3coa => CoA + 1-isopentadecanoyl-sn-glycerol 3-phosphate in the cytosol. isopentadecanoyl-glycerol-3-phosphate O-acyltransferase (EC 2.3.1.15), no gene assigned.
- fa3coa + 1-isopentadecanoyl-sn-glycerol 3-phosphate => CoA + 1,2-diisopentadecanoyl-sn-glycerol 3-phosphate in the cytosol. isopentadecanoyl-1-acylglycerol-3-phosphate O-acyltransferase (EC 2.3.1.51), no gene assigned.
- CTP + 1,2-diisopentadecanoyl-sn-glycerol 3-phosphate <=> PPi + CDP-1,2-diisopentadecanoylglycerol in the cytosol. isopentadecanoyl-phosphatidate cytidylyltransferase (EC 2.7.7.41), no gene assigned.
- L-Serine + CDP-1,2-diisopentadecanoylglycerol => CMP + H+ + Diisopentadecanoylphosphatidylserine in the cytosol. isopentadecanoyl-CDPdiacylglycerol-serine O-phosphatidyltransferase (EC 2.7.8.8), no gene assigned.
- Glycerol-3-phosphate + CDP-1,2-diisopentadecanoylglycerol => CMP + Diisopentadecanoylphosphatidylglycerophosphate in the cytosol. isopentadecanoyl-CDPdiacylglycerol:sn-glycerol-3-phosphate 3-phosphatidyltransferase (EC 2.7.8.5), no gene assigned.
- H2O + Diisopentadecanoylphosphatidylglycerophosphate => Phosphate + H+ + Diisopentadecanoylphosphatidylglycerol in the cytosol. isopentadecanoyl-Phosphatidylglycerophosphate phosphohydrolase (EC 3.1.3.27), no gene assigned.
- H2O + 1,2-diisopentadecanoyl-sn-glycerol 3-phosphate => Phosphate + H+ + 1,2-Diisopentadecanoyl-sn-glycerol in the cytosol. isopentadecanoyl-phosphatidic acid phosphatase (EC 3.1.3.4), no gene assigned.
- ATP + 1,2-Diisopentadecanoyl-sn-glycerol => ADP + 1,2-diisopentadecanoyl-sn-glycerol 3-phosphate in the cytosol. isopentadecanoyl-Diacylglycerol kinase (EC 2.7.1.107), no gene assigned.
- ATP + CoA + H+ + fa6 => PPi + AMP + fa6coa in the cytosol. FACOAL160(ISO) (EC 6.2.1.3), no gene assigned.
- Glycerol-3-phosphate + fa6coa => CoA + 1-isohexadecanoyl-sn-glycerol 3-phosphate in the cytosol. isohexadecanoyl-glycerol-3-phosphate O-acyltransferase (EC 2.3.1.15), no gene assigned.
- fa6coa + 1-isohexadecanoyl-sn-glycerol 3-phosphate => CoA + 1,2-diisohexadecanoyl-sn-glycerol 3-phosphate in the cytosol. isohexadecanoyl-1-acylglycerol-3-phosphate O-acyltransferase (EC 2.3.1.51), no gene assigned.
- CTP + 1,2-diisohexadecanoyl-sn-glycerol 3-phosphate <=> PPi + CDP-1,2-diisohexadecanoylglycerol in the cytosol. isohexadecanoyl-phosphatidate cytidylyltransferase (EC 2.7.7.41), no gene assigned.
- L-Serine + CDP-1,2-diisohexadecanoylglycerol => CMP + H+ + Diisohexadecanoylphosphatidylserine in the cytosol. isohexadecanoyl-CDPdiacylglycerol-serine O-phosphatidyltransferase (EC 2.7.8.8), no gene assigned.
- Glycerol-3-phosphate + CDP-1,2-diisohexadecanoylglycerol => CMP + Diisohexadecanoylphosphatidylglycerophosphate in the cytosol. isohexadecanoyl-CDPdiacylglycerol:sn-glycerol-3-phosphate 3-phosphatidyltransferase (EC 2.7.8.5), no gene assigned.
- H2O + Diisohexadecanoylphosphatidylglycerophosphate => Phosphate + H+ + Diisohexadecanoylphosphatidylglycerol in the cytosol. isohexadecanoyl-Phosphatidylglycerophosphate phosphohydrolase (EC 3.1.3.27), no gene assigned.
- H2O + 1,2-diisohexadecanoyl-sn-glycerol 3-phosphate => Phosphate + H+ + 1,2-Diisohexadecanoyl-sn-glycerol in the cytosol. isohexadecanoyl-phosphatidic acid phosphatase (EC 3.1.3.4), no gene assigned.
- ATP + 1,2-Diisohexadecanoyl-sn-glycerol => ADP + 1,2-diisohexadecanoyl-sn-glycerol 3-phosphate in the cytosol. isohexadecanoyl-Diacylglycerol kinase (EC 2.7.1.107), no gene assigned.
- ATP + CoA + H+ + fa12 => PPi + AMP + fa12coa in the cytosol. FACOAL170(anteiso) (EC 6.2.1.3), no gene assigned.
- Glycerol-3-phosphate + fa12coa => CoA + 1-anteisoheptadecanoyl-sn-glycerol 3-phosphate in the cytosol. anteisoheptadecanoyl-glycerol-3-phosphate O-acyltransferase (EC 2.3.1.15), no gene assigned.
- fa12coa + 1-anteisoheptadecanoyl-sn-glycerol 3-phosphate => CoA + 1,2-dianteisoheptadecanoyl-sn-glycerol 3-phosphate in the cytosol. anteisoheptadecanoyl-1-acylglycerol-3-phosphate O-acyltransferase (EC 2.3.1.51), no gene assigned.
- CTP + 1,2-dianteisoheptadecanoyl-sn-glycerol 3-phosphate <=> PPi + CDP-1,2-dianteisoheptadecanoylglycerol in the cytosol. anteisoheptadecanoyl-phosphatidate cytidylyltransferase (EC 2.7.7.41), no gene assigned.
- L-Serine + CDP-1,2-dianteisoheptadecanoylglycerol => CMP + H+ + Dianteisoheptadecanoylphosphatidylserine in the cytosol. anteisoheptadecanoyl-CDPdiacylglycerol-serine O-phosphatidyltransferase (EC 2.7.8.8), no gene assigned.
- Glycerol-3-phosphate + CDP-1,2-dianteisoheptadecanoylglycerol => CMP + Dianteisoheptadecanoylphosphatidylglycerophosphate in the cytosol. anteisoheptadecanoyl-CDPdiacylglycerol:sn-glycerol-3-phosphate 3-phosphatidyltransferase (EC 2.7.8.5), no gene assigned.
- H2O + Dianteisoheptadecanoylphosphatidylglycerophosphate => Phosphate + H+ + Dianteisoheptadecanoylphosphatidylglycerol in the cytosol. anteisoheptadecanoyl-Phosphatidylglycerophosphate phosphohydrolase (EC 3.1.3.27), no gene assigned.
- H2O + 1,2-dianteisoheptadecanoyl-sn-glycerol 3-phosphate => Phosphate + H+ + 1,2-Dianteisoheptadecanoyl-sn-glycerol in the cytosol. anteisoheptadecanoyl-phosphatidic acid phosphatase (EC 3.1.3.4), no gene assigned.
- ATP + 1,2-Dianteisoheptadecanoyl-sn-glycerol => ADP + 1,2-dianteisoheptadecanoyl-sn-glycerol 3-phosphate in the cytosol. anteisoheptadecanoyl-Diacylglycerol kinase (EC 2.7.1.107), no gene assigned.
- ATP + CoA + H+ + fa11 => PPi + AMP + fa11coa in the cytosol. FACOAL170(ISO) (EC 6.2.1.3), no gene assigned.
- Glycerol-3-phosphate + fa11coa => CoA + 1-isoheptadecanoyl-sn-glycerol 3-phosphate in the cytosol. isoheptadecanoyl-glycerol-3-phosphate O-acyltransferase (EC 2.3.1.15), no gene assigned.
- fa11coa + 1-isoheptadecanoyl-sn-glycerol 3-phosphate => CoA + 1,2-diisoheptadecanoyl-sn-glycerol 3-phosphate in the cytosol. isoheptadecanoyl-1-acylglycerol-3-phosphate O-acyltransferase (EC 2.3.1.51), no gene assigned.
- CTP + 1,2-diisoheptadecanoyl-sn-glycerol 3-phosphate <=> PPi + CDP-1,2-diisoheptadecanoylglycerol in the cytosol. isoheptadecanoyl-phosphatidate cytidylyltransferase (EC 2.7.7.41), no gene assigned.
- L-Serine + CDP-1,2-diisoheptadecanoylglycerol => CMP + H+ + Diisoheptadecanoylphosphatidylserine in the cytosol. isoheptadecanoyl-CDPdiacylglycerol-serine O-phosphatidyltransferase (EC 2.7.8.8), no gene assigned.
- Glycerol-3-phosphate + CDP-1,2-diisoheptadecanoylglycerol => CMP + Diisoheptadecanoylphosphatidylglycerophosphate in the cytosol. isoheptadecanoyl-CDPdiacylglycerol:sn-glycerol-3-phosphate 3-phosphatidyltransferase (EC 2.7.8.5), no gene assigned.
- H2O + Diisoheptadecanoylphosphatidylglycerophosphate => Phosphate + H+ + Diisoheptadecanoylphosphatidylglycerol in the cytosol. isoheptadecanoyl-Phosphatidylglycerophosphate phosphohydrolase (EC 3.1.3.27), no gene assigned.
- H2O + 1,2-diisoheptadecanoyl-sn-glycerol 3-phosphate => Phosphate + H+ + 1,2-Diisoheptadecanoyl-sn-glycerol in the cytosol. isoheptadecanoyl-phosphatidic acid phosphatase (EC 3.1.3.4), no gene assigned.
- ATP + 1,2-Diisoheptadecanoyl-sn-glycerol => ADP + 1,2-diisoheptadecanoyl-sn-glycerol 3-phosphate in the cytosol. isoheptadecanoyl-Diacylglycerol kinase (EC 2.7.1.107), no gene assigned.
- CoA + Myristoyl-ACP <=> Myristoyl-CoA + ACP in the cytosol. tetradecanoyl-ACP:[acyl-carrier-protein] transferase (EC 2.3.1.1), no gene assigned.
- Glycerol-3-phosphate + Myristoyl-CoA => CoA + 1-tetradecanoyl-sn-glycerol 3-phosphate in the cytosol. myristoyl-glycerol-3-phosphate O-acyltransferase (EC 2.3.1.15), no gene assigned.
- Myristoyl-ACP + 1-tetradecanoyl-sn-glycerol 3-phosphate => ACP + 1,2-ditetradecanoyl-sn-glycerol 3-phosphate in the cytosol. 1-tetradecanoyl-sn-glycerol 3-phosphate O-acyltransferase (n-C14:0) (EC 2.3.1.51), no gene assigned.
- Tetradecenoyl-ACP + 1-tetradec-7-enoyl-sn-glycerol 3-phosphate <=> ACP + 1,2-ditetradec-7-enoyl-sn-glycerol 3-phosphate in the cytosol. 1-tetradec-7-enoyl-sn-glycerol 3-phosphate O-acyltransferase (n-C14:1) (EC 2.3.1.51), no gene assigned.
- Octadecenoyl-ACP + 1-octadec-11-enoyl-sn-glycerol 3-phosphate <=> ACP + 1,2-dioctadec-11-enoyl-sn-glycerol 3-phosphate in the cytosol. 1-octadec-7-enoyl-sn-glycerol 3-phosphate O-acyltransferase (n-C18:1) (EC 2.3.1.51), no gene assigned.